Organism: Mycobacterium ulcerans Agy99, genome GCF_000013925.1 (Actinomycetota); 6 of 13 orthologous groups of one pathway present.

- PanB, Ketopantoate hydroxymethyltransferase (COG0413; EC 2.1.2.11): MUL_RS07165 (WP_231507117.1, 293 aa)
- PanE, Ketopantoate reductase (COG1893; EC 1.1.1.169): MUL_RS03550 (WP_011738911.1, 305 aa), MUL_RS09310 (WP_232047740.1, 295 aa)
- GadA, Aspartate 1-decarboxylase (COG0076; EC 4.1.1.11): MUL_RS04885 (WP_011739133.1, 461 aa), MUL_RS25455 (WP_011742408.1, 502 aa)
- PanC, Pantothenate synthetase (pantoate--beta-alanine ligase, AMP-forming) (COG0414; EC 6.3.2.1): MUL_RS21725 (WP_011741822.1, 315 aa)
- CoaBC, Phosphopantothenoylcysteine synthetase (COG0452; EC 4.1.1.36;EC 6.3.2.5): MUL_RS09545 (WP_011739886.1, 413 aa)
- CoaE, Dephospho-CoA kinase (COG0237; EC 2.7.1.24): MUL_RS08635 (WP_011739734.1, 407 aa)
Not found in this genome: PanD (COG0853), aPPS (COG1701), CoaA (COG1072), PanK (COG5146), PoK (COG1829), CoaD (COG0669), CAB4 (COG1019)

Pathway or system: Pantothenate/CoA biosynthesis.
